Organism: Rattus norvegicus (translated from human by orthology)

Regulation collected from pathway and interaction resources:
Binding partners, no direction known: Ppp1ca [HINT, SPIKE; PMID 19389623, 15231748]; Utp20 [HPRD, IntAct, Lit-BM-17, SPIKE; PMID 16053918, 17145710]

Target: Ppp1r26
Identifier: D3ZPW4